Chromatin organisation > post-translational histone modification > histone lysine methylation > AOD group histone demethylase activities > lysine-specific demethylase (LDL3)
Actinidia chinensis, MapMan bin assignment (PLAZA 5.0)

Identifier: 12.3.3.7.2
Parent bin: Chromatin organisation > post-translational histone modification > histone lysine methylation > AOD group histone demethylase activities

Genes assigned to this bin (2):
- Actinidia22491
- Actinidia15394
